N(7)-methylguanine-tRNA biosynthesis in Tenacibaculum lutimaris

Class: tRNA modification. Proteins placed by automatic annotation (unreviewed entries).

Member: tRNA (guanine(46)-N(7))-methyltransferase (EC 2.1.1.33). Genes: trmB (C8N26_0641, A0A420E581)
  guanosine(46) in tRNA + S-adenosyl-L-methionine = N(7)-methylguanosine(46) in tRNA + S-adenosyl-L-homocysteine [RHEA:42708]
